AGORA2 Clostridium scindens ATCC 35704: Folate metabolism
Organism: Clostridium scindens ATCC 35704
22 reactions and 21 genes.

1. alkaline phosphatase (Dihydroneopterin), EC 3.1.3.1
   7,8-dihydroneopterin 3-triphosphate(4-) + 3 H2O => Dihydroneopterin + 2 H+ + 3 phosphate  (cytosol)
   Genes: 411468.9.peg.318

2. dihydroneopterin aldolase, EC 4.1.2.25
   Dihydroneopterin => 2-Amino-4-hydroxy-6-hydroxymethyl-7,8-dihydropteridine + glycolaldehyde  (cytosol)
   Genes: 411468.9.316_7.peg

3. dihydropteroate synthase, EC 2.5.1.15
   2-Amino-4-hydroxy-6-hydroxymethyl-7,8-dihydropteridine + 4-Aminobenzoate => Dihydropteroate + H2O  (cytosol)
   Genes: 411468.9.peg.317

4. dihydrofolate synthase, EC 6.3.2.12
   ATP + Dihydropteroate + L-glutamate => ADP + 7,8-Dihydrofolate + H+ + phosphate  (cytosol)
   Genes: 411468.9.2423_11_19.peg or 411468.9.320_11_19.peg

5. dihydrofolate reductase, EC 1.5.1.3
   7,8-Dihydrofolate + NADP+ <=> Folate + NADPH  (cytosol)
   Genes: 411468.9.peg.328 or 411468.9.peg.739

6. Dihydrofolate Reductase, EC 1.5.1.3
   7,8-Dihydrofolate + H+ + NADPH <=> NADP+ + 5,6,7,8-Tetrahydrofolate  (cytosol)
   Genes: 411468.9.328_12.peg or 411468.9.739_12.peg

7. TetrahydrofolateL-glutamate gamma-ligase (ADP-forming), EC 6.3.2.17
   ATP + L-glutamate + 5,6,7,8-Tetrahydrofolate => ADP + H+ + phosphate + Tetrahydrofolyl-[Glu](2)  (cytosol)
   Genes: 411468.9.2423_11_19.peg or 411468.9.320_11_19.peg

8. Formate-Tetrahydrofolate Ligase, EC 6.3.2.17
   ATP + Formate + 5,6,7,8-Tetrahydrofolate => 10-Formyltetrahydrofolate + ADP + phosphate  (cytosol)
   Genes: 411468.9.peg.1289

9. Folylpolyglutamate Synthetase (10Fthf), EC 6.3.2.17
   10-Formyltetrahydrofolate + ATP + 4 L-glutamate => 10-formyltetrahydrofolate-[Glu](5) + ADP + 3 H2O + H+ + phosphate  (cytosol)
   Genes: 411468.9.peg.2423 or 411468.9.peg.320

10. Methenyltetrahydrofolate Cyclohydrolase, EC 3.5.4.9
   H2O + 5,10-Methenyltetrahydrofolate <=> 10-Formyltetrahydrofolate + H+  (cytosol)
   Genes: 411468.9.peg.1289 or 411468.9.peg.1728

11. 2-amino-4-hydroxy-6-hydroxymethyldihydropteridine diphosphokinase, EC 2.7.6.3
   2-Amino-4-hydroxy-6-hydroxymethyl-7,8-dihydropteridine + ATP => 2-Amino-4-hydroxy-6-hydroxymethyl-7,8-dihydropteridine diphosphate + AMP + H+  (cytosol)
   Genes: 411468.9.316_7.peg

12. dihydropteroate synthase, EC 2.5.1.15
   2-Amino-4-hydroxy-6-hydroxymethyl-7,8-dihydropteridine diphosphate + 4-Aminobenzoate => Dihydropteroate + Diphosphate  (cytosol)
   Genes: 411468.9.317.peg

13. Meso-diaminopimelate D-dehydrogenase, EC 1.4.1.16
   meso-2,6-Diaminoheptanedioate + H2O + NADP+ <=> H+ + L-2-Amino-6-oxopimelate + NADPH + Ammonium  (cytosol)
   Genes: 411468.9.1331.peg

14. Dihydroneopterin triphosphate pyrophosphatase, EC 3.6.1.-
   7,8-dihydroneopterin 3-triphosphate(4-) + H2O => Dihydroneopterin monophosphate + H+ + Diphosphate  (cytosol)
   Genes: 411468.9.318_6.peg

15. Formiminotetrahydrofolate Cyclodeaminase (Ec 4.3.1.4), EC 3.2.1.18
   5-Formiminotetrahydrofolate + 2 H+ <=> 5,10-Methenyltetrahydrofolate + Ammonium  (cytosol)
   Genes: 411468.9.peg.1727

16. Methylenetetrahydrofolate Dehydrogenase (NADP), EC 1.5.1.5
   5,10-Methylenetetrahydrofolate + NADP+ <=> 5,10-Methenyltetrahydrofolate + NADPH  (cytosol)
   Genes: 411468.9.peg.1728

17. 5-Formethyltetrahydrofolate Cyclo-Ligase, EC 6.3.3.2
   5-formyltetrahydrofolate(2-) + ATP => ADP + 5,10-Methenyltetrahydrofolate + phosphate  (cytosol)
   Genes: 411468.9.peg.1272

18. methylenetetrahydrofolate reductase NADPH2, EC 1.5.1.20
   5-Methyltetrahydrofolate + NADP+ <=> 2 H+ + 5,10-Methylenetetrahydrofolate + NADPH  (cytosol)
   Genes: 411468.9.peg.1133 or 411468.9.peg.2925

19. GTP 7, 8-8, 9-Dihydrolase, EC 3.5.4.16
   GTP + H2O => Formamidopyrimidine nucleoside triphosphate  (cytosol)
   Genes: 411468.9.peg.319

20. Formamidopyrimidine Nucleoside Triphosphate 7, 8-8, 9-Dihydrolase, EC 3.5.4.16
   Formamidopyrimidine nucleoside triphosphate + H2O => 2,5-Diaminopyrimidine nucleoside triphosphate + Formate + H+  (cytosol)
   Genes: 411468.9.peg.319

21. GTP 7, 8-8, 9-Dihydrolase, EC 3.5.4.16
   2,5-Diaminopyrimidine nucleoside triphosphate => 2,5-Diamino-6-(5-triphosphoryl-3,4-trihydroxy-2-oxopentyl)- amino-4-oxopyrimidine  (cytosol)
   Genes: 411468.9.peg.319

22. 2-Amino-4-Hydroxy-6- (Erythro-1, 2, 3-Trihydroxypropyl) Dihydropteridine Triphosphate 7, 8-8, 9-Dihydrolase, EC 3.5.4.16
   7,8-dihydroneopterin 3-triphosphate(4-) + H2O => 2,5-Diamino-6-(5-triphosphoryl-3,4-trihydroxy-2-oxopentyl)- amino-4-oxopyrimidine  (cytosol)
   Genes: 411468.9.peg.319